One subsystem of 9785 (GEMsforTrophicLevels), a genome-scale metabolic model of Loxodonta africana: 4114 reactions and 590 genes (part 13 of 19).

- (S)-Glycerate [cytosol] -> (S)-Glycerate [extracellular]. Secretion of L-Glycerate (EC 1.2.3.5), no gene assigned. PMID 9604805.
- (2E)-hexadecenoyl-CoA [cytosol] <-> (2E)-hexadecenoyl-CoA [peroxisome]. Transport of Trans-Hexadec-2-Enoyl Coenzyme A, no gene assigned.
- ATP [cytosol] + H2O [cytosol] + K+ [extracellular] -> ADP [cytosol] + H+ [extracellular] + K+ [cytosol] + Pi [cytosol]. H+/K+ Gastric/Non-Gastric P-ATPase And ABC ATPase (EC 3.6.3.10), encoded by ATP4B and ATP4A. PMID 2160952, 7900835.
- HMG-CoA [cytosol] <-> HMG-CoA [peroxisome]. Hydroxymethylglutaryl Coenzyme A Reversible Peroxisomal Transport, no gene assigned. PMID 14713247.
- 4-hydroxyretinoic acid [cytosol] <-> 4-hydroxyretinoic acid [nucleus]. 4-Hydroxyretinoic Acid Transport, Nuclear, no gene assigned. PMID 1503811.
- H+ [cytosol] <-> H+ [endoplasmic reticulum]. H Transporter, Endoplasmic Reticulum, no gene assigned.
- H+ [cytosol] <-> H+ [peroxisome]. H Transporter, Peroxisome, no gene assigned.
- hypoxanthine [lysosome] <-> hypoxanthine [cytosol]. Hypoxanthine Faciliated Transport from Lysosome, encoded by SLC29A3. PMID 12838422, 15701636, 2925670.
- hypoxanthine [cytosol] <-> hypoxanthine [extracellular]. HMR_4848, encoded by SLC29A2. PMID 12838422, 168203, 3728675, 8438778, 12006583, 14747464, 16595656, 17187757, 17279066, 6778226, 7479738, 7419607, 1260500.
- hypoxanthine [cytosol] -> hypoxanthine [peroxisome]. HMR_8754, no gene assigned.
- inosine [lysosome] <-> inosine [cytosol]. Transport of Inosine, Faciliated, Lysosomal, encoded by SLC29A3. PMID 12838422, 15701636, 2925670.
- adenosine [cytosol] + inosine [extracellular] <-> adenosine [extracellular] + inosine [cytosol]. HMR_4844 (EC 2.3.1.85), encoded by FASN. PMID 1550832, 8438778.
- adenosine [extracellular] + Na+ [extracellular] -> adenosine [cytosol] + Na+ [cytosol]. HMR_4845, encoded by SLC28A1 or SLC28A3 or ENSLAFG00000017118 or ENSLAFG00000027243. PMID 12856181, 10772724.
- adenosine [cytosol] <-> adenosine [extracellular]. HMR_5032, encoded by SLC29A2 or SLC29A1 or SLC29A4. PMID 12838422, 12006583, 14747464, 16595656, 17187757, 17279066, 7479738.
- adenosine [extracellular] + 2 Na+ [extracellular] -> adenosine [cytosol] + 2 Na+ [cytosol]. HMR_6355, encoded by SLC28A3. PMID 12856181.
- adenosine [cytosol] <-> adenosine [mitochondria]. HMR_5031, encoded by SLC29A1. PMID 12838422, 12006583, 14747464, 16595656, 17187757, 17279066, 7479738.
- adenosine [cytosol] <-> adenosine [lysosome]. HMR_7714, encoded by SLC29A3.
- adenosine [extracellular] + H+ [extracellular] <-> adenosine [cytosol] + H+ [cytosol]. Adenosine Transport Cnt3, encoded by SLC29A4 or SLC28A3.
- inosine [cytosol] <-> inosine [extracellular]. HMR_5042, encoded by SLC29A2 or SLC29A1. PMID 12838422, 12006583, 14747464, 16595656, 17187757, 17279066, 7479738.
- inosine [extracellular] + Na+ [extracellular] -> inosine [cytosol] + Na+ [cytosol]. HMR_6353, encoded by SLC28A3 or ENSLAFG00000017118 or ENSLAFG00000027243. PMID 12856181, 10772724.
- inosine [cytosol] <-> inosine [mitochondria]. HMR_8910, encoded by SLC29A1.
- H+ [extracellular] + inosine [extracellular] <-> H+ [cytosol] + inosine [cytosol]. Inosine Transport in via Proton Symport, Reversible, encoded by SLC28A3.
- inosine [extracellular] + 2 Na+ [extracellular] -> inosine [cytosol] + 2 Na+ [cytosol]. HMR_6357, encoded by SLC28A3. PMID 12856181.
- isopentenyl-pPP [endoplasmic reticulum] <-> isopentenyl-pPP [cytosol]. Isopentenyl Diphosphate Transport, Endoplasmatic Reticulum (EC 5.3.3.2), no gene assigned. PMID 11111079.
- isopentenyl-pPP [cytosol] <-> isopentenyl-pPP [peroxisome]. HMR_3948, no gene assigned.
- lactose [Golgi apparatus] -> lactose [extracellular]. Lactose Transport from Golgi to Extracellular (Via Vesicle) (EC 1.14.13.9), no gene assigned.
- ATP [cytosol] + H2O [cytosol] + lipoic acid [extracellular] + Na+ [extracellular] -> ADP [cytosol] + H+ [cytosol] + lipoic acid [cytosol] + Na+ [cytosol] + Pi [cytosol]. Transport of Lipoate  via Sodium Symport, encoded by SLC5A6. PMID 10329687, 10334869, 12646417, 15561972, 9516450.
- 2-lysolecithin pool [extracellular] <-> 2-lysolecithin pool [cytosol]. Lysophosphatidylcholine Transport, no gene assigned. PMID 9430701.
- 1-acylglycerol-3P pool [extracellular] <-> 1-acylglycerol-3P pool [cytosol]. Monoacylglycerol 2 Transport (EC 1.2.1.5), no gene assigned. PMID 10344773.
- Na+ [extracellular] <-> Na+ [cytosol]. Sodium Transport (Uniport), encoded by SLC5A3 or SLC5A1 or SLC5A5. PMID 10893432, 11024018, 11034615, 12679487, 12748858, 1372904, 15546855, 2490366, 7537337, 7789985, 8063771, 8559252, 8806637, 9341168.
- Na+ [cytosol] + NH4+ [extracellular] <-> Na+ [extracellular] + NH4+ [cytosol]. Sodium/Ammonium Proton Antiporter, encoded by SLC9A1 or SLC9A2 or SLC9A3. PMID 10444453, 12845533, 2536298, 2581505, 7631746, 8199403, 8595899.
- H+ [extracellular] + NH4+ [cytosol] <-> H+ [cytosol] + NH4+ [extracellular]. Transport of Ammonium ion via Proton Antiport (EC 2.7.4.6), encoded by RHAG or RHBG. PMID 10444453, 11024028, 12920597, 1417776, 14966114, 15284342, 8595899.
- NH4+ [cytosol] <-> NH4+ [nucleus]. Transport of Ammonium ion, Nuclear, no gene assigned.
- NH4+ [cytosol] <-> NH4+ [peroxisome]. Transport of Ammonium ion, Peroxisomal (EC 2.7.4.6), no gene assigned.
- octanoyl-CoA [cytosol] <-> octanoyl-CoA [peroxisome]. Fatty Acid Intracellular Transport, no gene assigned.
- 4-oxo-13-cis-retinoate [cytosol] <-> 4-oxo-13-cis-retinoate [nucleus]. 4-Oxo-Retinoic Acid Transport, Nuclear, no gene assigned. PMID 1503811.
- 13-cis-oxo-retinoate [cytosol] <-> 13-cis-oxo-retinoate [nucleus]. 13-Cis-4-Oxo-Retinoic Acid Transport, Nuclear, no gene assigned. PMID 1503811.
- oxalate [peroxisome] -> oxalate [cytosol]. Oxalate Transport Out of Peroxisome (EC 4.1.1.23), no gene assigned. PMID 15240345.
- phosphatidate-LD-TAG pool [cytosol] <-> phosphatidate-LD-TAG pool [endoplasmic reticulum]. Phosphatidate Scramblase, no gene assigned. PMID 10856717.
- phosphatidate-LD-TAG pool [cytosol] <-> phosphatidate-LD-TAG pool [Golgi apparatus]. Phosphatidate Scramblase, no gene assigned. PMID 10856717.
- phosphatidate-LD-TAG pool [cytosol] <-> phosphatidate-LD-TAG pool [nucleus]. Phosphatidate Transport, Nuclear, no gene assigned.
- ATP [cytosol] + H2O [cytosol] + PC-LD pool [mitochondria] -> ADP [cytosol] + H+ [cytosol] + PC-LD pool [cytosol] + Pi [cytosol]. Phosphatidylcholine Flippase (EC 3.6.3.1), encoded by ATP10A. PMID 10856717, 11353404.
- ATP [cytosol] + H2O [cytosol] + PC-LD pool [cytosol] -> ADP [cytosol] + H+ [cytosol] + PC-LD pool [extracellular] + Pi [cytosol]. HMR_0476, encoded by ABCA1 or ABCB4. PMID 16858612.
- PC-LD pool [cytosol] <-> PC-LD pool [Golgi apparatus]. HMR_0734, no gene assigned.
- PC-LD pool [cytosol] -> PC-LD pool [extracellular]. Transport of Phosphatidylcholine, no gene assigned.
- PC-LD pool [cytosol] <-> PC-LD pool [nucleus]. Phosphatidylcholine Scramblase, no gene assigned.
- Phytanate [extracellular] <-> Phytanate [cytosol]. Fatty Acid Transport via Diffusion (EC 1.14.99.1), no gene assigned.
- Pi [endoplasmic reticulum] <-> Pi [cytosol]. Phosphate Transport, Endoplasmic Reticulum, encoded by SLC37A4. PMID 11879177.
- Pi [cytosol] <-> Pi [peroxisome]. Phosphate Transporter, Peroxisome (EC 2.4.1.198), no gene assigned.
- 2(S)-pristanal [peroxisome] <-> 2(S)-pristanal [cytosol]. Transport of Pristanal, Peroxisomal, no gene assigned.
- pristanic acid [peroxisome] <-> pristanic acid [cytosol]. Transport of Pristanic Acid, Peroxisomal (EC 1.13.11.27), no gene assigned.
- ATP [cytosol] + H2O [cytosol] + pristanic acid [cytosol] -> ADP [cytosol] + H+ [cytosol] + Pi [cytosol] + pristanic acid [extracellular]. Transport (ATP-Dependent) into Extracellular Space, no gene assigned. PMID 9831619, 5555776, 23104810.
- pyridoxamine-phosphate [cytosol] <-> pyridoxamine-phosphate [mitochondria]. Pyridoxamine 5'-Phosphate Transport via Diffusion, Mitochondrial, no gene assigned. PMID 6263901, 7174673.
- pyridoxal-phosphate [cytosol] <-> pyridoxal-phosphate [mitochondria]. Pyridoxal 5'-Phosphate Transport via Diffusion, Mitochondrial, no gene assigned. PMID 6263901, 7174673.
- 13-cis-retinoate [cytosol] <-> 13-cis-retinoate [nucleus]. 13-Cis-Retinoic Acid Transport, Nuclear (EC 2.4.2.2), no gene assigned. PMID 1503811.
- retinyl-ester [cytosol] -> retinyl-ester [extracellular]. Fatty Acid Retinol Efflux, no gene assigned. PMID 1503811.
- Fatty Acid 9-Cis-Retinol [cytosol] -> Fatty Acid 9-Cis-Retinol [extracellular]. Fatty Acid Retinol Efflux (9-Cis), no gene assigned. PMID 1503811.
- 4,8-Dimethylnonanoyl Coenzyme A [cytosol] <-> 4,8-Dimethylnonanoyl Coenzyme A [peroxisome]. Sterol Carrier Protein 2 (EC 1.5.1.10), encoded by SCP2. PMID 1703300.
- Protein-Linked Serine Or Threonine Residue (O-Glycosylation Site) [Golgi apparatus] <-> Protein-Linked Serine Or Threonine Residue (O-Glycosylation Site) [lysosome]. Ser/Thr Transport (from Golgi to Lysosome), no gene assigned. PMID 10811962, 11161786.
- 2 H2O [mitochondria] + thiamin-PP [cytosol] -> 2 H2O [cytosol] + thiamin-PP [mitochondria]. Thiamine Diphosphate Transport in via Anion Antiport, Mitochondria, no gene assigned. PMID 12014993.
- 3 H2O [extracellular] + thiamin-PPP [cytosol] -> 3 H2O [cytosol] + thiamin-PPP [extracellular]. Thiamine Triphosphate Transport in via Anion Antiport, encoded by SLC19A1. PMID 10542220, 14770311.
- (5Z,8Z,11Z,14Z,17Z)-eicosapentaenoyl-CoA [cytosol] <-> (5Z,8Z,11Z,14Z,17Z)-eicosapentaenoyl-CoA [peroxisome]. Fatty Acid Intracellular Transport, no gene assigned.
- 26-hydroxycholesterol [endoplasmic reticulum] <-> 26-hydroxycholesterol [mitochondria]. 27 Hydroxy Cholesterol Transport, no gene assigned.
- 26-hydroxycholesterol [mitochondria] <-> 26-hydroxycholesterol [cytosol]. Transport of 26-Hydroxycholesterol, Intracellular, no gene assigned.
- 26-hydroxycholesterol [cytosol] -> 26-hydroxycholesterol [extracellular]. Transport of 26-Hydroxycholesterol, Extracellular Space, within Lipoproteins, no gene assigned. PMID 10998465.
- 5beta-cholestane-3alpha,7alpha-diol [cytosol] <-> 5beta-cholestane-3alpha,7alpha-diol [endoplasmic reticulum]. Lipid, Flip-Flop Intracellular Transport, no gene assigned. PMID 12840657.
- 7alpha,12alpha-dihydroxycholest-4-en-3-one [mitochondria] <-> 7alpha,12alpha-dihydroxycholest-4-en-3-one [endoplasmic reticulum]. Lipid, Flip-Flop Intracellular Transport, no gene assigned. PMID 12840657.
- 7alpha,12alpha-dihydroxycholest-4-en-3-one [endoplasmic reticulum] + ATP [endoplasmic reticulum] + H2O [endoplasmic reticulum] -> 7alpha,12alpha-dihydroxycholest-4-en-3-one [cytosol] + ADP [endoplasmic reticulum] + H+ [endoplasmic reticulum] + Pi [endoplasmic reticulum]. HMR_1592, no gene assigned. PMID 12543708.
- 7alpha,12alpha-dihydroxycholest-4-en-3-one [cytosol] <-> 7alpha,12alpha-dihydroxycholest-4-en-3-one [endoplasmic reticulum]. HMR_1593, no gene assigned. PMID 12543708.
- 7alpha,12alpha-dihydroxycholest-4-en-3-one [cytosol] + ATP [cytosol] + H2O [cytosol] -> ADP [cytosol] + H+ [cytosol] + Pi [cytosol] + 7alpha,12alpha-dihydroxycholest-4-en-3-one [extracellular]. Transport of 7Alpha, 12Alpha-Dihydroxycholest-4-En-3-One, Active Transport, encoded by ABCC11 or ABCB11 or ABCC3. PMID 19498215.
- Cholesterol Ester [extracellular] <-> Cholesterol Ester [cytosol]. Cholesterol Ester Transporter, no gene assigned. PMID 12840657.
- cholest-5-ene-3beta,7alpha,24(S)-triol [endoplasmic reticulum] <-> cholest-5-ene-3beta,7alpha,24(S)-triol [cytosol]. 24 Trihydroxy Cholesterol Transport (EC 6.2.1.7), no gene assigned.
- cholest-5-ene-3beta,7alpha,24(S)-triol [cytosol] <-> cholest-5-ene-3beta,7alpha,24(S)-triol [extracellular]. 24 Trihydroxy Cholesterol Transport (EC 6.2.1.7), no gene assigned.
- cholest-5-ene-3beta,7alpha,25-triol [endoplasmic reticulum] <-> cholest-5-ene-3beta,7alpha,25-triol [cytosol]. 25 Trihydroxy Cholesterol Transport (EC 6.2.1.7), no gene assigned.
- cholest-5-ene-3beta,7alpha,25-triol [cytosol] <-> cholest-5-ene-3beta,7alpha,25-triol [extracellular]. 25 Trihydroxy Cholesterol Transport (EC 6.2.1.7), no gene assigned.
- cholest-5-ene-3beta,7alpha,27-triol [endoplasmic reticulum] <-> cholest-5-ene-3beta,7alpha,27-triol [cytosol]. 27 Trihydroxy Cholesterol Transport, no gene assigned.
- cholest-5-ene-3beta,7alpha,27-triol [cytosol] <-> cholest-5-ene-3beta,7alpha,27-triol [extracellular]. 27 Trihydroxy Cholesterol Transport, no gene assigned.
- arachidonate [lysosome] -> arachidonate [endoplasmic reticulum]. Transport Reaction, no gene assigned. PMID 11023036, 12739169, 12856180, 12883891, 1554704, 18021224, 4553030, 793184, 8725559, 8781017.
- palmitate [lysosome] -> palmitate [endoplasmic reticulum]. Transport Reaction, no gene assigned. PMID 11023036, 12739169, 12856180, 12883891, 1554704, 18021224, 4553030, 793184, 8725559, 8781017.
- stearidonic acid [lysosome] -> stearidonic acid [endoplasmic reticulum]. Solute Carrier Family 27 (Fatty Acid Transporter), Member 5 Tcdb:4.C.1.1.5 Tcdb:4.C.1.1.8, encoded by SLC27A5. PMID 11023036, 12739169, 12856180, 12883891, 1554704, 18021224, 4553030, 793184, 8725559, 8781017.
- linoleate [lysosome] -> linoleate [endoplasmic reticulum]. Vesicular Transport, no gene assigned. PMID 11023036, 12739169, 12856180, 12883891, 1554704, 18021224, 4553030, 793184, 8725559, 8781017.
- lanosterol [endoplasmic reticulum] -> lanosterol [peroxisome]. Postulated Transport Reaction, no gene assigned. PMID 11023036, 12739169, 12856180, 12883891, 1554704, 18021224, 4553030, 793184, 8725559, 8781017.
- choloyl-CoA [endoplasmic reticulum] <-> choloyl-CoA [cytosol]. Postulated Transport Reaction, no gene assigned. PMID 10884298, 6469982.
- choloyl-CoA [cytosol] <-> choloyl-CoA [peroxisome]. HMR_1656, no gene assigned. PMID 10884298, 6469982.
- choloyl-CoA [cytosol] + H+ [inner mitochondria] -> choloyl-CoA [mitochondria] + H+ [mitochondria]. HMR 7758, encoded by DBI.
- 25(R)DHCA-CoA [endoplasmic reticulum] + ATP [endoplasmic reticulum] + H2O [endoplasmic reticulum] -> 25(R)DHCA-CoA [peroxisome] + ADP [endoplasmic reticulum] + H+ [endoplasmic reticulum] + Pi [endoplasmic reticulum]. Postulated Transport Reaction, no gene assigned. PMID 12543708, 17034878.
- 25(R)THCA-CoA [endoplasmic reticulum] + ATP [endoplasmic reticulum] + H2O [endoplasmic reticulum] -> 25(R)THCA-CoA [peroxisome] + ADP [endoplasmic reticulum] + H+ [endoplasmic reticulum] + Pi [endoplasmic reticulum]. Postulated Transport Reaction, no gene assigned. PMID 12543708, 17034878.
- ATP [peroxisome] + H2O [peroxisome] + taurocholate [peroxisome] -> ADP [peroxisome] + H+ [peroxisome] + Pi [peroxisome] + taurocholate [extracellular]. Vesicular Transport, no gene assigned. PMID 12663868, 14716480, 15209530, 15297262, 1599411, 17416343, 9068608.
- 3alpha,7alpha-dihydroxy-5beta-cholest-24-enoyl-CoA [mitochondria] <-> 3alpha,7alpha-dihydroxy-5beta-cholest-24-enoyl-CoA [cytosol]. Postulated Transport Reaction, no gene assigned. PMID 10884298, 6469982.
- ATP [peroxisome] + H2O [peroxisome] + taurochenodeoxycholate [peroxisome] -> ADP [peroxisome] + H+ [peroxisome] + Pi [peroxisome] + taurochenodeoxycholate [extracellular]. Vesicular Transport, no gene assigned. PMID 15297262, 17416343.
- gamma-linolenate [lysosome] -> gamma-linolenate [endoplasmic reticulum]. Vesicular Transport (EC 3.1.1.13), no gene assigned. PMID 11023036, 12739169, 12856180, 12883891, 1554704, 18021224, 4553030, 793184, 8725559, 8781017.
- oleate [lysosome] -> oleate [endoplasmic reticulum]. Vesicular Transport (EC 3.1.1.13), no gene assigned. PMID 11023036, 12739169, 12856180, 12883891, 1554704, 18021224, 4553030, 793184, 8725559, 8781017.
- palmitolate [lysosome] -> palmitolate [endoplasmic reticulum]. Vesicular Transport (EC 3.1.1.13), no gene assigned. PMID 11023036, 12739169, 12856180, 12883891, 1554704, 18021224, 4553030, 793184, 8725559, 8781017.
- linolenate [lysosome] -> linolenate [endoplasmic reticulum]. Vesicular Transport, no gene assigned. PMID 11023036, 12739169, 12856180, 12883891, 1554704, 18021224, 4553030, 793184, 8725559, 8781017.
- dihomo-gamma-linolenate [lysosome] -> dihomo-gamma-linolenate [endoplasmic reticulum]. Vesicular Transport, no gene assigned. PMID 11023036, 12739169, 12856180, 12883891, 1554704, 18021224, 4553030, 793184, 8725559, 8781017.
- formaldehyde [extracellular] <-> formaldehyde [cytosol]. Free Diffusion (EC 4.2.1.1), no gene assigned. PMID 10938543, 11493685, 12713833, 12747791, 14640555, 17259996, 17504134, 17826101, 7011879, 7672338.
- formaldehyde [cytosol] <-> formaldehyde [mitochondria]. HMR_8532, no gene assigned.
- formaldehyde [cytosol] <-> formaldehyde [peroxisome]. HMR 3867, no gene assigned.
- formaldehyde [cytosol] <-> formaldehyde [lysosome]. HMR_8531, no gene assigned.
- Pi [cytosol] -> Pi [extracellular]. Facilitated Diffusion (EC 4.2.1.1), no gene assigned. PMID 10938543, 11493685, 12713833, 12747791, 14640555, 17259996, 17504134, 17826101, 7011879, 7672338.
- thioredoxin [cytosol] -> thioredoxin [mitochondria]. Active Transport (EC 3.4.19.9), no gene assigned. PMID 12930836, 16288981, 911815.
- palmitoleoyl-CoA [cytosol] <-> palmitoleoyl-CoA [mitochondria]. Postulated Transport Reaction (EC 2.3.1.86), no gene assigned.
- ATP [cytosol] + H2O [cytosol] + Gm4-Pool [cytosol] -> ADP [cytosol] + H+ [cytosol] + Pi [cytosol] + Gm4-Pool [extracellular]. ATP-Binding Cassette (ABC) Tcdb:3.A.1.211.1 (EC 1.3.1.27), encoded by ABCA1. PMID 16858612.
- gamma-linolenoyl-CoA [cytosol] <-> gamma-linolenoyl-CoA [endoplasmic reticulum]. Utilized Transport, no gene assigned. PMID 10049700, 10574970, 11389679, 11557028, 11564694, 12824232, 12930836, 14574404, 16288981, 911815.
- dihomo-gamma-linolenoyl-CoA [cytosol] <-> dihomo-gamma-linolenoyl-CoA [endoplasmic reticulum]. Utilized Transport, no gene assigned. PMID 10049700, 10574970, 11389679, 11557028, 11564694, 12824232, 12930836, 14574404, 16288981, 911815.
- 1.5 Na+ [extracellular] + Pi [extracellular] <-> 1.5 Na+ [cytosol] + Pi [cytosol]. Phosphate Transport In/Out via Na+ Symporter, encoded by SLC20A2 or SLC20A1. PMID 12759754.
- O-acetylcarnitine [peroxisome] <-> O-acetylcarnitine [cytosol]. Transport of Acetylcarnitine from Peroxisomes to Cytosol, encoded by SLC25A20.
- O-acetylcarnitine [cytosol] <-> O-acetylcarnitine [mitochondria]. O-Acetylcarnintine Transport into Mitochondria via Diffusion (EC 3.1.3.2), encoded by SLC25A20. PMID 14598172, 977593.
- Na+ [cytosol] + O-acetylcarnitine [cytosol] <-> Na+ [extracellular] + O-acetylcarnitine [extracellular]. Transport of O-Acetylcarnitine, encoded by SLC22A5.
- O-acetylcarnitine [extracellular] <-> O-acetylcarnitine [cytosol]. Transport of Acetyl Carnitine, no gene assigned.
- 4,8-dimethylnonanoylcarnitine [peroxisome] <-> 4,8-dimethylnonanoylcarnitine [cytosol]. Transport of Dimethylnonanoylcarnitine from Peroxisomes to Cytosol, encoded by SLC25A20.
- (4Z,7Z,10Z,13Z,16Z)-docosapentaenoyl-CoA [cytosol] + ATP [cytosol] + H2O [cytosol] -> (4Z,7Z,10Z,13Z,16Z)-docosapentaenoyl-CoA [peroxisome] + ADP [cytosol] + H+ [cytosol] + Pi [cytosol]. Transport of Docosapentenoylcoa into Peroxisomes., encoded by ABCD2 and ABCD1. PMID 18854420.
- ATP [cytosol] + H2O [cytosol] + 13-Docosenoyl Coenzyme A [cytosol] -> ADP [cytosol] + H+ [cytosol] + Pi [cytosol] + 13-Docosenoyl Coenzyme A [peroxisome]. Transport of 13-Docosenoylcoa into Peroxisomes, encoded by ABCD2 and ABCD1. PMID 18854420.
- ATP [cytosol] + docosanoyl-CoA [cytosol] + H2O [cytosol] -> ADP [cytosol] + docosanoyl-CoA [peroxisome] + H+ [cytosol] + Pi [cytosol]. Transport of Behenoylcoa into Peroxisomes, encoded by ABCD2 and ABCD1. PMID 18854420.
- (15Z)-tetracosenoyl-CoA [cytosol] + ATP [cytosol] + H2O [cytosol] -> (15Z)-tetracosenoyl-CoA [peroxisome] + ADP [cytosol] + H+ [cytosol] + Pi [cytosol]. Transport of Nervonylcoa into Peroxisomes, encoded by ABCD2 and ABCD1. PMID 18854420.
- ATP [cytosol] + H2O [cytosol] + phytanoyl-CoA [cytosol] -> ADP [cytosol] + H+ [cytosol] + phytanoyl-CoA [peroxisome] + Pi [cytosol]. Transport of Phytanoylcoa from Cytosol to Peroxisomes., encoded by ABCD3. PMID 11356164.
- (6Z,9Z,12Z,15Z)-octadecatetraenoyl-CoA [cytosol] + ATP [cytosol] + H2O [cytosol] -> ADP [cytosol] + H+ [cytosol] + Pi [cytosol] + (6Z,9Z,12Z,15Z)-octadecatetraenoyl-CoA [peroxisome]. Transport of Stearidonylcoa into Peroxisomes., encoded by ABCD1.
- H+ [extracellular] + D-alanyl-D-alanine [extracellular] -> H+ [cytosol] + D-alanyl-D-alanine [cytosol]. Transport of Alanylalanine by the Apical Pept1 Amino Acid Transporters, encoded by SLC15A1. PMID 7858848, 14965252, 14977407, 10330047.
- H+ [extracellular] + carnosine [extracellular] -> carnosine [cytosol] + H+ [cytosol]. Transport of L-Carnosine by the Apical Pept1 Amino Acid Transporters, encoded by SLC15A1. PMID 7858848, 14965252, 14977407, 10330047.
- carnosine [extracellular] <-> carnosine [cytosol]. Transport of Carnosine, no gene assigned.
- carnosine [lysosome] -> carnosine [cytosol]. Transport of L-Carnosine by Hpt3 Or Hpt4 Peptide Transporter, encoded by SLC15A4 or SLC15A3. PMID 16289537, 12905028, 17681807.
- Glycyl-Glycine [extracellular] -> Glycyl-Glycine [cytosol]. Transport of Glycyl-Glycine by the Apical Pept1 Amino Acid Transporters, encoded by SLC15A1. PMID 7858848, 14965252, 14977407, 10330047.
- H+ [extracellular] + Glycyl-Phenylalanine [extracellular] -> H+ [cytosol] + Glycyl-Phenylalanine [cytosol]. Transport of Glycylphenylalanine by the Apical Pept1 Amino Acid Transporters, encoded by SLC15A1. PMID 7858848, 14965252, 14977407, 10330047.
- H+ [extracellular] + Glycylsarcosine [extracellular] -> H+ [cytosol] + Glycylsarcosine [cytosol]. Transport of Glycylsarcosine by the Apical Pept1 Amino Acid Transporters, encoded by SLC15A1. PMID 7858848, 14965252, 14977407, 10330047.
- H+ [lysosome] + histidine [lysosome] -> H+ [cytosol] + histidine [cytosol]. Transport of L-Histidine by Hpt3 Or Hpt4 Peptide Transporters, encoded by SLC15A4 or SLC15A3. PMID 16289537, 12905028, 17681807.
- 2 5(S)-HPETE [cytosol] <-> 2 5(S)-HPETE [endoplasmic reticulum]. Transport of 5-HPETE into the Enterocytes, encoded by FABP1. PMID 9555061, 9054409, 9082452.
- H+ [extracellular] + Leucyl-Glycine [extracellular] -> H+ [cytosol] + Leucyl-Glycine [cytosol]. Transport of Leucylglycine by the Apical Pept1 Amino Acid Transporters, encoded by SLC15A1. PMID 7858848, 14965252, 14977407, 10330047.
- alpha-tocopherol [cytosol] + ATP [cytosol] + H2O [cytosol] -> ADP [cytosol] + alpha-tocopherol [extracellular] + H+ [cytosol] + Pi [cytosol]. Efflux of Alpha-Tocopherol into the Lyphatics in Chylomicrons, encoded by ABCA1. PMID 15213020, 17320165.
- D-3-amino-isobutanoate [cytosol] <-> D-3-amino-isobutanoate [mitochondria]. Transport of 3Aib_D into Mitochondria, no gene assigned.
- SAH [mitochondria] <-> SAH [cytosol]. Diffusion of S-Adenosyl-L-Homocysteine, no gene assigned. PMID 8283303.
- ubiquinone [extracellular] <-> ubiquinone [cytosol]. Transport of Q10, no gene assigned.
- dATP [cytosol] -> dATP [mitochondria]. Transport of dATP into Mitochondria, no gene assigned. PMID 16816105, 17403938.
- dCTP [cytosol] -> dCTP [mitochondria]. Transport of dCTP into Mitochondria, no gene assigned. PMID 16816105, 17403938.
- dGTP [cytosol] -> dGTP [mitochondria]. Transport of dGTP into Mitochondria, no gene assigned. PMID 16816105, 17403938.
- DHAP [mitochondria] -> DHAP [cytosol]. Transport of Dihydroxyacetone Phosphate into Cytosol, no gene assigned.
- DHAP [cytosol] <-> DHAP [peroxisome]. HMR_4393, no gene assigned. PMID 17045662.
- DHAP [extracellular] <-> DHAP [cytosol]. Transport of Dihydroxyacetone Phosphate, no gene assigned.
- dTTP [cytosol] -> dTTP [mitochondria]. Transport of dTTP into Mitochondria, no gene assigned. PMID 16816105, 17403938.
- H2O + FMN -> Pi + riboflavin in the extracellular. Acid Phosphatase (FMN), Extracellular, encoded by ALPI or ACP1.
- riboflavin [cytosol] <-> riboflavin [extracellular]. HMR_6505, no gene assigned.
- ATP [cytosol] + H2O [cytosol] + riboflavin [extracellular] -> ADP [cytosol] + H+ [cytosol] + Pi [cytosol] + riboflavin [cytosol]. HMR_8730, encoded by SLC52A3.
- ATP [cytosol] + H2O [cytosol] + riboflavin [cytosol] -> ADP [cytosol] + H+ [cytosol] + Pi [cytosol] + riboflavin [extracellular]. Secretion of Riboflavin, encoded by SLC52A2. PMID 21854757, 20463145.
- H+ [cytosol] + K+ [extracellular] <-> H+ [extracellular] + K+ [cytosol]. K Transport, no gene assigned.
- NAD+ [cytosol] <-> NAD+ [mitochondria]. Transport of NAD into Mitochondria, no gene assigned.
- H2O + pantetheine -> pantothenate + cysteamine in the extracellular. (R)-Pantetheine Amidohydrolase (EC 3.5.1.92), no gene assigned.
- O2 + cysteamine -> H+ + hypotaurine in the extracellular. Cysteamine:Oxygen Oxidoreductase, Extracellular (EC 1.13.11.19), no gene assigned.
- Na+ [extracellular] + pantothenate [extracellular] -> Na+ [cytosol] + pantothenate [cytosol]. HMR_4721, encoded by SLC5A6. PMID 10334869, 12603856, 17024033, 9516450.
- pantothenate [cytosol] -> pantothenate [extracellular]. Release of Pantothenate, no gene assigned. PMID 21749321.
- ATP [cytosol] + H2O [cytosol] + 2 Na+ [extracellular] + pantothenate [extracellular] -> ADP [cytosol] + H+ [cytosol] + 2 Na+ [cytosol] + pantothenate [cytosol] + Pi [cytosol]. HMR_8930, encoded by SLC5A6.
- pantothenate [extracellular] <-> pantothenate [cytosol]. Transport of (R)-Pantothenate, no gene assigned.
- 2 Na+ [extracellular] + pantothenate [extracellular] -> 2 Na+ [cytosol] + pantothenate [cytosol]. HMR_9607, encoded by SLC5A6.
- ATP [cytosol] + H2O [cytosol] + Na+ [extracellular] + pantothenate [extracellular] -> ADP [cytosol] + H+ [cytosol] + Na+ [cytosol] + pantothenate [cytosol] + Pi [cytosol]. Pantothenate Sodium Symporter Ii, encoded by SLC5A6. PMID 10329687, 10334869, 12646417, 15561972, 9516450.
- PPi [cytosol] <-> PPi [mitochondria]. Diphopshate Transporter, Mitochondrial, no gene assigned.
- ATP + H+ + phosphopantetheine <-> PPi + dephospho-CoA in the extracellular. Phosphopantetheine Adenylyltransferase, Extracellular (EC 2.7.7.3), no gene assigned.
- ubiquinol [cytosol] <-> ubiquinol [extracellular]. Transport of Ubiquinol into Lymph, no gene assigned. PMID 17482886.
- S-Sulfo-L-Cysteine [cytosol] <-> S-Sulfo-L-Cysteine [extracellular]. Secretion of Sulfocysteine into Extracellular Space, no gene assigned. PMID 2621485.
- ubiquinol [mitochondria] <-> ubiquinol [cytosol]. Transport of Ubiquinol into Cytosol, no gene assigned.
- ubiquinone [cytosol] <-> ubiquinone [mitochondria]. Transport of Ubiquinone into Mitochondria, no gene assigned.
- 4-hydroxyphenylpyruvate [extracellular] <-> 4-hydroxyphenylpyruvate [cytosol]. Transport of 3- (4-Hydroxyphenyl)Pyruvate, no gene assigned.
- 4-hydroxyphenylpyruvate [cytosol] + H+ [cytosol] <-> 4-hydroxyphenylpyruvate [mitochondria] + H+ [mitochondria]. HMR_6781, no gene assigned.
- 3-methyl-2-oxobutyrate [extracellular] <-> 3-methyl-2-oxobutyrate [cytosol]. Transport of 3-Methyl-2-Oxobutanoate, no gene assigned.
- 3-methyl-2-oxobutyrate [cytosol] <-> 3-methyl-2-oxobutyrate [mitochondria]. HMR_3746, no gene assigned.
- 3-methyl-2-oxobutyrate [cytosol] + H+ [cytosol] -> 3-methyl-2-oxobutyrate [mitochondria] + H+ [mitochondria]. 3-Methyl-2-Oxobutanoate Mitochondrial Transport via Proton Symport, no gene assigned. PMID 8428987.
- 2-oxo-3-methylvalerate [extracellular] <-> 2-oxo-3-methylvalerate [cytosol]. Transport of 3-Methyl-2-Oxopentanoate, no gene assigned.
- 2-oxo-3-methylvalerate [cytosol] + H+ [cytosol] -> 2-oxo-3-methylvalerate [mitochondria] + H+ [mitochondria]. HMR_8093, no gene assigned.
- 4-methyl-2-oxopentanoate [extracellular] <-> 4-methyl-2-oxopentanoate [cytosol]. Transport of 4-Methyl-2-Oxopentanoate, no gene assigned.
- 4-methyl-2-oxopentanoate [cytosol] + H+ [cytosol] -> 4-methyl-2-oxopentanoate [mitochondria] + H+ [mitochondria]. HMR_8099, no gene assigned.
- 5-methylthioadenosine [extracellular] <-> 5-methylthioadenosine [cytosol]. Transport of 5-S-Methyl-5-Thioadenosine, no gene assigned.
- 2 Na+ [extracellular] + 5-oxoproline [extracellular] <-> 5-oxoproline [cytosol] + 2 Na+ [cytosol]. Transport of 5-Oxoprolinate, no gene assigned.
- SAH [extracellular] <-> SAH [cytosol]. Transport of S-Adenosyl-L-Homocysteine, no gene assigned.
- AICAR [extracellular] <-> AICAR [cytosol]. Transport of 5-Amino-1- (5-Phospho-D-Ribosyl)Imidazole-4-Carboxamide (EC 1.1.1.44), no gene assigned.
- anthranilate [extracellular] <-> anthranilate [cytosol]. Transport of Anthranilate, no gene assigned.
- N-carbamoyl-L-aspartate [extracellular] <-> N-carbamoyl-L-aspartate [cytosol]. Transport of N-Carbamoyl-L-Aspartate, no gene assigned.
- Na+ [extracellular] + glyceraldehyde [extracellular] <-> glyceraldehyde [cytosol] + Na+ [cytosol]. Transport of Glyceraldehyde, no gene assigned.
- 3-hydroxyanthranilate [extracellular] <-> 3-hydroxyanthranilate [cytosol]. Transport of 3-Hydroxyanthranilate, no gene assigned.
- 2-phospho-D-glycerate [extracellular] <-> 2-phospho-D-glycerate [cytosol]. Transport of 2-Phospho-D-Glycerate, no gene assigned.
- phosphocholine [extracellular] <-> phosphocholine [cytosol]. Transport of Choline Phosphate, no gene assigned.
- phosphocholine [cytosol] <-> phosphocholine [lysosome]. HMR_8244, no gene assigned.
- phosphocholine [cytosol] <-> phosphocholine [Golgi apparatus]. HMR_8243, no gene assigned.
- phosphocholine [cytosol] <-> phosphocholine [nucleus]. Choline Phosphate Intracellular Transport, no gene assigned.
- L-cystathionine [extracellular] <-> L-cystathionine [cytosol]. Transport of Cystine, no gene assigned.
- L-cystathionine [cytosol] <-> L-cystathionine [mitochondria]. HMR_3921, no gene assigned.
- dCMP [extracellular] <-> dCMP [cytosol]. Transport of dCMP, no gene assigned.
- dCMP [cytosol] <-> dCMP [lysosome]. HMR_8490, no gene assigned.
- dCMP [mitochondria] <-> dCMP [cytosol]. DCMPtm, no gene assigned.
- dimethylglycine [extracellular] <-> dimethylglycine [cytosol]. Transport of Dimethylglycine, no gene assigned.
- dimethylglycine [cytosol] <-> dimethylglycine [mitochondria]. HMR_8438, no gene assigned.
- fumarate [extracellular] <-> fumarate [cytosol]. Transport of Fumarate, no gene assigned.
- sn-glycerol-3-PC [extracellular] <-> sn-glycerol-3-PC [cytosol]. Transport of Glycerophosphocholine, no gene assigned.
- glucuronate [extracellular] <-> glucuronate [cytosol]. Transport of D-Glucuronate, no gene assigned.
- glucuronate [cytosol] + H+ [cytosol] <-> glucuronate [lysosome] + H+ [lysosome]. HMR_8887, encoded by SLC17A5.
- glucuronate [cytosol] -> glucuronate [endoplasmic reticulum]. HMR_8886, no gene assigned.
- xanthine [extracellular] <-> xanthine [cytosol]. Transport of Xanthine, no gene assigned.
- xanthine [cytosol] <-> xanthine [peroxisome]. HMR_4647, no gene assigned.
- xanthosine-5-phosphate [extracellular] <-> xanthosine-5-phosphate [cytosol]. Transport of XMP, no gene assigned.
- xanthosine [extracellular] <-> xanthosine [cytosol]. Transport of Xanthosine, no gene assigned.
- 3-phospho-D-glycerate [extracellular] <-> 3-phospho-D-glycerate [cytosol]. Transport of 3-Phospho-D-Glycerate, no gene assigned.
- 3-phospho-D-glycerate [cytosol] <-> 3-phospho-D-glycerate [mitochondria]. HMR_4367, no gene assigned. PMID 4358819.
- UDP-glucuronate [extracellular] <-> UDP-glucuronate [cytosol]. Transport of UDP-Glucuronate, no gene assigned.
- UDP-glucuronate [cytosol] + UDP-N-acetylglucosamine [cytosol] -> 2 H+ [cytosol] + hyaluronan biosynthesis, precursor 1 [extracellular] + 2 UDP [cytosol]. HMR_7568 (EC 2.4.1.212), encoded by HAS2 or HAS3 or HAS1.
- hyaluronan biosynthesis, precursor 1 [extracellular] + UDP-glucuronate [cytosol] + UDP-N-acetylglucosamine [cytosol] -> 2 H+ [cytosol] + hyaluronate [extracellular] + 2 UDP [cytosol]. HMR_7569 (EC 2.4.1.212), encoded by HAS2 or HAS3 or HAS1.
- hyaluronate [extracellular] -> hyaluronate [lysosome]. HMR_7570, no gene assigned.
- IMP [extracellular] <-> IMP [cytosol]. Transport of IMP, no gene assigned.
- sn-glycerol-3-phosphate [extracellular] <-> sn-glycerol-3-phosphate [cytosol]. Transport of Glycerophosphoric Acid, no gene assigned.
- Pi [mitochondria] + sn-glycerol-3-phosphate [cytosol] -> Pi [cytosol] + sn-glycerol-3-phosphate [mitochondria]. HMR_6389, encoded by SLC37A1. PMID 12811562.
- sn-glycerol-3-phosphate [cytosol] -> sn-glycerol-3-phosphate [mitochondria]. HMR_8891, no gene assigned.
- sn-glycerol-3-phosphate [cytosol] <-> sn-glycerol-3-phosphate [peroxisome]. HMR_5414, no gene assigned. PMID 17045662.
- Glycerol 2-Phosphate <-> sn-glycerol-3-phosphate in the cytosol. Formation of Glycerol-3-Phosphate (EC 3.1.1.4), no gene assigned. PMID 182119, 3829393.
- nicotinate ribonucleotide [extracellular] <-> nicotinate ribonucleotide [cytosol]. Transport of Nicotinate D-Ribonucleotide, no gene assigned.
- nicotinate ribonucleotide [cytosol] <-> nicotinate ribonucleotide [nucleus]. HMR_4275, no gene assigned.
- orotidine-5-phosphate [extracellular] <-> orotidine-5-phosphate [cytosol]. Transport of Orotidylic Acid, no gene assigned.
- argininosuccinate [cytosol] -> argininosuccinate [extracellular]. Transport of L-Arginosuccinic Acid, no gene assigned.
- azelaic acid [cytosol] <-> azelaic acid [extracellular]. Transport of Azelaic Acid (C08261, Azelate), Extracellular, no gene assigned.
- 3-Methyl-Thio-Propionate [cytosol] -> 3-Methyl-Thio-Propionate [extracellular]. Secretion of 3-Methyl-Thio-Propionate (EC 3.1.1.3), no gene assigned. PMID 3899101, 3085650, 1770796, 3689352.
- H+ [cytosol] + Phenyllactate [cytosol] <-> H+ [extracellular] + Phenyllactate [extracellular]. Transport of Phenyl Lactate (EC 3.1.1.4), no gene assigned.
- 21-hydroxypregnenolone [cytosol] + ATP [cytosol] + H2O [cytosol] -> ADP [cytosol] + H+ [cytosol] + Pi [cytosol] + 21-hydroxypregnenolone [extracellular]. Transport of 21-Hydroxypregnenolone, Active Transport (EC 3.1.1.4), no gene assigned.
- 21-hydroxypregnenolone [cytosol] <-> 21-hydroxypregnenolone [extracellular]. Transport of 21-Hydroxypregnenolone, Diffusion (EC 3.1.1.4), no gene assigned.
- 4-hydroxyphenyllactate [cytosol] + H+ [cytosol] <-> H+ [extracellular] + 4-hydroxyphenyllactate [extracellular]. Transport of 3- (4-Hydroxyphenyl)Lactate (EC 3.1.1.4), no gene assigned.
- 3-(3-Hydroxy-Phenyl)Propionate Hydroxy Derivative Glucuronide [cytosol] <-> 3-(3-Hydroxy-Phenyl)Propionate Hydroxy Derivative Glucuronide [extracellular]. Transport of 3- (3-Hydroxy-Phenyl)Propionate Hydroxy Derivative Glucuronide into Urine (EC 3.1.1.4), no gene assigned. PMID 11375750.
- hydracrylate [cytosol] <-> hydracrylate [extracellular]. Transpot of 3-Hydroxypropionate (EC 3.1.1.4), no gene assigned.
- 3-methoxytyramine [cytosol] <-> 3-methoxytyramine [extracellular]. Transport of 3-Methoxytyramine, Diffusion (EC 3.1.1.4), no gene assigned.
- 3-ureidoisobutyrate [cytosol] <-> 3-ureidoisobutyrate [extracellular]. Transport of 3-Ureidoisobutyrate, Diffusion (EC 3.1.1.4), no gene assigned.
- 4-acetamidobutanoate [extracellular] <-> 4-acetamidobutanoate [cytosol]. Diffusion of 4-Acetamidobutanoate (EC 3.1.1.4), no gene assigned.
- gamma-butyrobetaine [cytosol] + Na+ [cytosol] <-> Na+ [extracellular] + gamma-butyrobetaine [extracellular]. Transport of 4- (Trimethylammonio)Butanoate, Sodium Symport (EC 3.1.1.4), no gene assigned.
- gamma-butyrobetaine [cytosol] + H+ [cytosol] <-> H+ [extracellular] + gamma-butyrobetaine [extracellular]. Transport of 4- (Trimethylammonio)Butanoate, Proton Symport (EC 3.1.1.4), no gene assigned.
- 5,6-Dihydrouracil [cytosol] + Na+ [cytosol] <-> Na+ [extracellular] + 5,6-Dihydrouracil [extracellular]. Transport of 5, 6-Dihydrouracil, Sodium Symport (EC 3.1.1.4), no gene assigned.
- 5,6-Dihydrouracil [cytosol] <-> 5,6-Dihydrouracil [extracellular]. Transport of 5, 6-Dihydrouracil, Diffusion (EC 3.1.1.4), no gene assigned.
- 5(S)-HPETE [cytosol] + ATP [cytosol] + H2O [cytosol] -> ADP [cytosol] + H+ [cytosol] + Pi [cytosol] + 5(S)-HPETE [extracellular]. Transport of 5(S)-HPETE, Active Transport (EC 3.1.1.4), no gene assigned. PMID 9831619, 5555776, 23104810.
- 5(S)-HPETE [cytosol] <-> 5(S)-HPETE [extracellular]. Transport of 5(S)-HPETE, Diffusion (EC 3.1.1.4), no gene assigned.
- D-Arabitol [extracellular] <-> D-Arabitol [cytosol]. D-Arabitol Transport via Diffusion (EC 3.1.1.4), no gene assigned.
- H+ [extracellular] + D-Arabitol [extracellular] <-> H+ [cytosol] + D-Arabitol [cytosol]. D-Arabitol Transport in via Proton Symporter (EC 3.1.1.4), no gene assigned.
- N-acetyl-L-glutamate [cytosol] <-> N-acetyl-L-glutamate [extracellular]. Transport of N-Acetyl-L-Glutamate, Diffusion (EC 3.1.1.4), no gene assigned.
- Acetyl-Glycine [mitochondria] <-> Acetyl-Glycine [cytosol]. Intra-Cellular Transport of Acetyl-Glycine (EC 3.1.1.4), no gene assigned. PMID 24816252.
- Acetyl-Glycine [cytosol] <-> Acetyl-Glycine [extracellular]. Extracellular Transport of Acetyl-Glycine (EC 3.1.1.4), no gene assigned. PMID 24816252.
- Acetyl-L-Lysine [mitochondria] <-> Acetyl-L-Lysine [cytosol]. Intracellular Transport of Acetyl-Lysine (EC 3.1.1.4), no gene assigned.
- Acetyl-L-Lysine [cytosol] <-> Acetyl-L-Lysine [extracellular]. Transport of Acetyl-Lysine, Extracellular (EC 3.1.1.4), no gene assigned.

Subsystem: Transport reactions